Selenocompound metabolism - Roseiflexus castenholzii
KEGG pathway rca00450
Organism: Roseiflexus castenholzii (Prokaryotes > Bacteria > Chloroflexota > Roseiflexus)
Genes are placed on KEGG's reference pathway by orthology. The organism may not use every step.
Class: Metabolism > Metabolism of other amino acids

## Reactions
  L-Selenocysteine => L-Alanine + Hydrogen selenide. L-Selenocysteine + Reduced acceptor <=> Hydrogen selenide + L-Alanine + Acceptor (R03599, EC 4.4.1.16). Catalysed by cysteine desulfurase / selenocysteine lyase: Rcas_0306.
  Selenate => Adenylyl selenate. ATP + Selenate <=> Diphosphate + Adenylyl selenate (R04929, EC 2.7.7.4). Catalysed by sulfate adenylyltransferase: Rcas_4308.
  L-Selenocysteine => L-Selenocystathionine. O-Phosphorylhomoserine + L-Selenocysteine <=> L-Selenocystathionine + Orthophosphate (R04944, EC 2.5.1.48). Catalysed by cystathionine gamma-synthase: Rcas_0823, Rcas_3473.
  L-Selenocystathionine => Selenohomocysteine. L-Selenocystathionine + H2O <=> Selenohomocysteine + Ammonia + Pyruvate (R04941, EC 4.4.1.13). Catalysed by cysteine-S-conjugate beta-lyase: Rcas_0299.
  Selenohomocysteine => L-Selenomethionine. Selenohomocysteine + 5-Methyltetrahydropteroyltri-L-glutamate <=> L-Selenomethionine + Tetrahydropteroyltri-L-glutamate (R09365, EC 2.1.1.13, 2.1.1.14). Catalysed by 5-methyltetrahydrofolate--homocysteine methyltransferase: Rcas_3878; 5-methyltetrahydropteroyltriglutamate--homocysteine methyltransferase: Rcas_2758.
  L-Selenomethionine => Methaneselenol. L-Selenomethionine + H2O <=> Methaneselenol + Ammonia + 2-Oxobutanoate (R04770, EC 4.4.1.11). Catalysed by methionine-gamma-lyase: Rcas_3672.
  L-Selenomethionine => Selenomethionyl-tRNA(Met). ATP + L-Selenomethionine + tRNA(Met) <=> AMP + Diphosphate + Selenomethionyl-tRNA(Met) (R04773, EC 6.1.1.10). Catalysed by methionyl-tRNA synthetase: Rcas_3011.
  L-Selenocysteine => L-Selenocystathionine. O-Succinyl-L-homoserine + L-Selenocysteine <=> L-Selenocystathionine + Succinate (R04946, EC 2.5.1.48). Catalysed by cystathionine gamma-synthase: Rcas_0823, Rcas_3473.
  Selenite => Hydrogen selenide. Hydrogen selenide + 3 NADP+ + 3 H2O <=> Selenite + 3 NADPH + 5 H+ (R03596, EC 1.8.1.9). Catalysed by thioredoxin reductase (NADPH): Rcas_0680.
  Methylselenic acid => Methaneselenol. 2 NADPH + 2 H+ + Methylselenic acid <=> 2 NADP+ + 2 H2O + Methaneselenol (R09372, EC 1.8.1.9). Catalysed by thioredoxin reductase (NADPH): Rcas_0680.
